Organism: Camptotheca acuminata
Source: CacuminataCyc enzyme list, placed on PMN pathways by enzyme name (computationally predicted pathway/genome database)

Reaction steps:
1. UDP-α-D-glucose + sulfite + H+ => UDP-α-D-sulfoquinovopyranose + H2O (EC 3.13.1.1)
   enzyme: UDP-sulfoquinovose synthase, encoded by CACGENE12008, CACGENE13373
2. UDP-α-D-sulfoquinovopyranose + a 1,2-diacyl-sn-glycerol => a 1,2-diacyl-3-(6-sulfo-α-D-quinovosyl)-sn-glycerol + UDP + H+ (EC 2.4.1)
   enzyme: sulfoquinovosyldiacylglycerol synthase, encoded by CACGENE15421, CACGENE02528

Genes (4): CACGENE12008, CACGENE13373, CACGENE15421, CACGENE02528

The pathway described above is: sulfoquinovosyl diacylglycerol biosynthesis

Identifier: PWYQT-4427
Synonyms: SQDG biosynthesis
Pathway class: Fatty Acid and Lipid Biosynthesis
Evidence in the reference record: computational

Summary (from the reference record of this pathway):
Photosynthetic membranes, such as plant chloroplast membranes, need a certain amount of anionic lipids for their proper function. These anionic lipids can be either provided as phospholipids (i.e. phosphatidylglycerol) or sulfolipids (i.e. sulfoquinovosyldiacylglycerol or SQDG). SQDG is also classified as a glycolipid. However the characteristic structure of SQDG is the unique head group constituent sulfoquinovose, which is a derivative of glucose where 6-hydroxy is replaced by sulfonate. The synthesis of SQDG is not crucial under normal growth condition. It only becomes important when phosphate is limited[PMID 9465123]. Under such conditions, the increase of SQDG levels compensates the decrease of phospholipids and ensures a constant proportion of anionic lipids in chloroplast membranes [PMID 14675442].
